Gut microbiome atlas model msp_0418: Metabolism of xenobiotics by cytochrome P450
Organism: unclassified Gemmiger (metagenomic species pangenome msp_0418)
7 reactions.
The model file names no subsystems; reactions are grouped by the subsystem or pathway that their identifiers have in BiGG, VMH, KEGG or MetaCyc, so a group may be only a fragment of its pathway.

- H2O + (1R,2S)-Naphthalene epoxide <-> 1,2-Dihydronaphthalene-1,2-diol in the cytosol. (1R,2S)-naphthalene 1,2-oxide hydrolase (EC 3.3.2.9), no gene assigned.
- H2O + (1S,2R)-Naphthalene epoxide <-> 1,2-Dihydronaphthalene-1,2-diol in the cytosol. (1S,2R)-naphthalene 1,2-oxide hydrolase (EC 3.3.2.9), no gene assigned.
- NADP + 1,2-Dihydronaphthalene-1,2-diol -> NADPH + H+ + 1,2-Naphthalenediol in the cytosol. 1,2-Dihydronaphthalene-1,2-diol dehydrogenase (EC 1.3.1.20), no gene assigned.
- H2O + 1-Nitronaphthalene-5,6-oxide <-> 1,2-Dihydro-5-nitro-1,2-naphthalenediol in the cytosol. 1-nitronaphthalene-5,6-oxide hydrolase (EC 3.3.2.9), no gene assigned.
- H2O + Bromobenzene-3,4-oxide <-> Bromobenzene-3,4-dihydrodiol in the cytosol. bromobenzene-3,4-oxide hydrolase (EC 3.3.2.9), no gene assigned.
- H2O + Bromobenzene-2,3-oxide <-> Bromobenzene-2,3-dihydrodiol in the cytosol. bromobenzene-2,3-oxide hydrolase (EC 3.3.2.9), no gene assigned.
- H2O + Benzo[a]pyrene-7,8-oxide <-> Benzo[a]pyrene-7,8-diol in the cytosol. benzo[a]pyrene-7,8-oxide hydrolase (EC 3.3.2.9), no gene assigned.